Curcumin Degradation (SMP0460784, PW479380)

Organism: Escherichia coli (strain B / BL21-DE3)
Category: Metabolite Pathway / Metabolic
Propagated by homology from SMP0001910

Description
Curcumin is metabolized by being reduced through a NADPH dependent curcumin reductase resulting in a dihydrocurcumin. This compound is then reduced again through a NADPH-dependent dihydrocurcumin reductase resulting in a tetrahydrocurcumin. It is not know yet how this compound enters E.coli

Genes in the diagram
ECBD_0493

Compounds and other labels in the diagram
Curcumin; Dihydrocurcumin; Hydrogen Ion; NADP; NADPH; Quinone; Tetrahydrocurcumin